Pyridoxal 5'-phosphate biosynthesis in Penicillium subrubescens

Class: Cofactor biosynthesis. Proteins placed by automatic annotation (unreviewed entries).

Member: pyridoxal 5'-phosphate synthase (glutamine hydrolyzing) (EC 4.3.3.6). Genes: PENSUB_7472 (A0A1Q5TKZ3)
  aldehydo-D-ribose 5-phosphate + D-glyceraldehyde 3-phosphate + L-glutamine = pyridoxal 5'-phosphate + L-glutamate + phosphate + 3 H2O + H(+) [RHEA:31507]
